GDP-L-galactose biosynthesis

Organism: Arabidopsis thaliana Ler
Source: LerCyc enzyme list, placed on PMN pathways by enzyme name (computationally predicted pathway/genome database)
The source copy stores no step order; order and directions below are inferred from shared metabolites.

Identifier: PWY-5115
Pathway class: GDP-sugar Biosynthesis
Linked pathways: GDP-α-D-mannose -> GDP-mannose biosynthesis; GDP-β-L-galactose -> L-ascorbate biosynthesis I (L-galactose pathway)
Evidence in the reference record: computational

Summary (from the reference record of this pathway):
General Information: GDP-L-galactose is a nucleotide-sugar that is used as biosynthetic precursor of L-galactosyl residues in polysaccharides and oligosaccharides in plants [PMID 15134748, 14991405]. The L-galactosyl residues of cell wall polysaccharides, as well as those of glycoproteins only represent relatively minor components of those compounds, which helps explain the relative scarcity of information available concerning their biosynthesis. Importantly, GDP-L-galactose is also used in L-ascorbate biosynthesis I (L-galactose pathway) in plants. Enzymatic steps: The key enzyme for the conversion of GDP-D-mannose to GDP-L-galactose is the bifunctional GDP-D-mannose 3",5"-epimerase (GME) which catalyzes the reversible, dual epimerization of GDP-D-mannose into both GDP-L-galactose and GDP-L-gulose [PMID 12954627, 16413588].

Reaction steps:
1. GDP-β-L-gulose <=> GDP-α-D-mannose (EC 5.1.3; RXN-7771)
   no enzyme is linked to this step in the database
2. GDP-α-D-mannose <=> GDP-β-L-galactose (EC 5.1.3.18; RXN-1882)
   enzyme: GDP-D-mannose:GDP-L-gulose epimerase, encoded by GENE-AXX17_AT5G29330

Genes (1): GENE-AXX17_AT5G29330
